Glycosylphosphatidylinositol-anchor biosynthesis in Burhinus bistriatus

Class: Glycolipid biosynthesis. Proteins placed by automatic annotation (unreviewed entries).

Member: phosphatidylinositol N-acetylglucosaminyltransferase (EC 2.4.1.198). Genes: Piga (BURBIS_R06612, A0A7K4TLC1)
  a 1,2-diacyl-sn-glycero-3-phospho-(1D-myo-inositol) + UDP-N-acetyl-alpha-D-glucosamine = a 6-(N-acetyl-alpha-D-glucosaminyl)-1-(1,2-diacyl-sn-glycero-3-phospho)-1D-myo-inositol + UDP + H(+) [RHEA:14789]
Other members. Genes: Pigu (BURBIS_R00945, A0A7K4SKU0), Pigv (BURBIS_R02359, A0A7K4SVE0), Pigw (BURBIS_R13467, A0A7K4SWW6), Pigx (BURBIS_R11923, A0A7K4SX57), Pign (BURBIS_R13340, A0A7K4SXZ7), Pigk (BURBIS_R07230, A0A7K4T066), Pigl (BURBIS_R03069, A0A7K4T329), Pigc (BURBIS_R11767, A0A7K4T341), Pigh (BURBIS_R09325, A0A7K4T746), Pigs (BURBIS_R06176, A0A7K4TA39), Pigp (BURBIS_R11833, A0A7K4TDE2), Pigf (BURBIS_R04431, A0A7K4TEB4)
